3',5'-cyclic di-GMP biosynthesis in Azotobacter vinelandii DJ

Class: Purine metabolism. Proteins placed by automatic annotation (unreviewed entries).

Member: diguanylate cyclase (EC 2.7.7.65). Genes: Avin_00420 (C1DFY2)
  2 GTP = 3',3'-c-di-GMP + 2 diphosphate [RHEA:24898]
